# Cell cycle organisation > mitosis and meiosis > sister chromatid separation > cohesin dissociation > centromeric cohesion protection factor (SGO)

Organism: Schrenkiella parvula
Source: MapMan bin assignment (PLAZA 5.0)

Genes assigned to this bin (3):
- Sp3g08710
- Sp6g38420
- Sp5g16280

Identifier: 13.3.4.4.2
Parent bin: Cell cycle organisation > mitosis and meiosis > sister chromatid separation > cohesin dissociation
